L-histidine biosynthesis in Kocuria palustris PEL

Class: Amino-acid biosynthesis. Proteins placed by automatic annotation (unreviewed entries).

Sub-pathway: L-histidine from 5-phospho-alpha-D-ribose 1-diphosphate
Step 1 of 9: ATP phosphoribosyltransferase (EC 2.4.2.17). Genes: hisG (C884_00073, M2XYM7)
  1-(5-phospho-beta-D-ribosyl)-ATP + diphosphate = 5-phospho-alpha-D-ribose 1-diphosphate + ATP [RHEA:18473]
Step 2 of 9: phosphoribosyl-ATP diphosphatase (EC 3.6.1.31). Genes: hisE (C884_00074, M2YH92)
  1-(5-phospho-beta-D-ribosyl)-ATP + H2O = 1-(5-phospho-beta-D-ribosyl)-5'-AMP + diphosphate + H(+) [RHEA:22828]
Step 3 of 9: phosphoribosyl-AMP cyclohydrolase (EC 3.5.4.19); phosphoribosyl-ATP diphosphatase (EC 3.6.1.31). Genes: hisI (C884_00071, M2XFL3)
  1-(5-phospho-beta-D-ribosyl)-5'-AMP + H2O = 1-(5-phospho-beta-D-ribosyl)-5-[(5-phospho-beta-D-ribosylamino)methylideneamino]imidazole-4-carboxamide [RHEA:20049]
  1-(5-phospho-beta-D-ribosyl)-ATP + H2O = 1-(5-phospho-beta-D-ribosyl)-5'-AMP + diphosphate + H(+) [RHEA:22828]
Step 4 of 9: 1-(5-phosphoribosyl)-5-[(5-phosphoribosylamino)methylideneamino]imidazole-4-carboxamide isomerase (EC 5.3.1.16). Genes: hisA (C884_02458, M2XCR6)
  1-(5-phospho-beta-D-ribosyl)-5-[(5-phospho-beta-D-ribosylamino)methylideneamino]imidazole-4-carboxamide = 5-[(5-phospho-1-deoxy-D-ribulos-1-ylimino)methylamino]-1-(5-phospho-beta-D-ribosyl)imidazole-4-carboxamide [RHEA:15469]
Step 5 of 9: imidazole glycerol-phosphate synthase (EC 4.3.2.10). Genes: hisF (C884_00072, M2WH25)
  5-[(5-phospho-1-deoxy-D-ribulos-1-ylimino)methylamino]-1-(5-phospho-beta-D-ribosyl)imidazole-4-carboxamide + L-glutamine = D-erythro-1-(imidazol-4-yl)glycerol 3-phosphate + 5-amino-1-(5-phospho-beta-D-ribosyl)imidazole-4-carboxamide + L-glutamate + H(+) [RHEA:24793]
Step 5 of 9: imidazole glycerol-phosphate synthase (EC 4.3.2.10); glutaminase (EC 3.5.1.2). Genes: hisH (C884_02456, M2YE15)
  5-[(5-phospho-1-deoxy-D-ribulos-1-ylimino)methylamino]-1-(5-phospho-beta-D-ribosyl)imidazole-4-carboxamide + L-glutamine = D-erythro-1-(imidazol-4-yl)glycerol 3-phosphate + 5-amino-1-(5-phospho-beta-D-ribosyl)imidazole-4-carboxamide + L-glutamate + H(+) [RHEA:24793]
  L-glutamine + H2O = L-glutamate + NH4(+) [RHEA:15889]
Step 6 of 9: imidazoleglycerol-phosphate dehydratase (EC 4.2.1.19). Genes: hisB (C884_02455, M2XVL9)
  D-erythro-1-(imidazol-4-yl)glycerol 3-phosphate = 3-(imidazol-4-yl)-2-oxopropyl phosphate + H2O [RHEA:11040]
Step 7 of 9: histidinol-phosphate transaminase (EC 2.6.1.9). Genes: hisC (C884_02454, M2WE98)
  L-histidinol phosphate + 2-oxoglutarate = 3-(imidazol-4-yl)-2-oxopropyl phosphate + L-glutamate [RHEA:23744]
Step 8 of 9: histidinol-phosphatase (EC 3.1.3.15). Genes: C884_00823 (M2YC37)
  L-histidinol phosphate + H2O = L-histidinol + phosphate [RHEA:14465]
Step 9 of 9: histidinol dehydrogenase (EC 1.1.1.23). Genes: hisD (C884_00427, M2YD53)
  L-histidinol + 2 NAD(+) + H2O = L-histidine + 2 NADH + 3 H(+) [RHEA:20641]
